A KEGG organism pathway
Organism: Desulfurococcus mucosus (Prokaryotes > Archaea > Thermoproteota > Desulfurococcus)
Genes are placed on KEGG's reference pathway by orthology. The organism may not use every step.
Only part of this genome's gene assignments is listed here.

## Reaction sequence 1
(1) D-Glucose 1-phosphate => dTDP-glucose. dTTP + D-Glucose 1-phosphate <=> Diphosphate + dTDP-glucose (R02328, EC 2.7.7.24). Catalysed by glucose-1-phosphate thymidylyltransferase: Desmu_1148; UDP-N-acetylglucosamine diphosphorylase / glucose-1-phosphate thymidylyltransferase / UDP-N-acetylgalactosamine diphosphorylase / glucosamine-1-phosphate N-acetyltransferase / galactosamine-1-phosphate N-acetyltransferase: Desmu_1325.
(2) dTDP-glucose => dTDP-4-oxo-6-deoxy-D-glucose. dTDP-glucose <=> dTDP-4-oxo-6-deoxy-D-glucose + H2O (R06513, EC 4.2.1.46). Catalysed by dTDP-glucose 4,6-dehydratase: Desmu_1145.
(3) dTDP-4-oxo-6-deoxy-D-glucose <=> dTDP-4-dehydro-beta-L-rhamnose (R06514, EC 5.1.3.13). Catalysed by dTDP-4-dehydrorhamnose 3,5-epimerase: Desmu_1143.
(4) dTDP-4-dehydro-beta-L-rhamnose => dTDP-L-rhamnose. dTDP-L-rhamnose + NADP+ <=> dTDP-4-dehydro-beta-L-rhamnose + NADPH + H+ (R02777, EC 1.1.1.133). Catalysed by dTDP-4-dehydrorhamnose reductase: Desmu_1144.

## Further reactions
- D-Mannose 1-phosphate <=> GDP-mannose. GTP + D-Mannose 1-phosphate <=> Diphosphate + GDP-mannose (R00885, EC 2.7.7.13). Catalysed by mannose-1-phosphate guanylyltransferase: Desmu_0313, Desmu_0882.
- N-Acetyl-alpha-D-glucosamine 1-phosphate => UDP-N-acetyl-alpha-D-glucosamine. UTP + N-Acetyl-alpha-D-glucosamine 1-phosphate <=> Diphosphate + UDP-N-acetyl-alpha-D-glucosamine (R00416, EC 2.7.7.23). Catalysed by UDP-N-acetylglucosamine diphosphorylase / glucose-1-phosphate thymidylyltransferase / UDP-N-acetylgalactosamine diphosphorylase / glucosamine-1-phosphate N-acetyltransferase / galactosamine-1-phosphate N-acetyltransferase: Desmu_1325.

This pathway is O-Antigen nucleotide sugar biosynthesis - Desulfurococcus mucosus.
KEGG pathway dmu00541
Class: Metabolism > Glycan biosynthesis and metabolism

## Modules complete in this genome
- dTDP-L-Rha biosynthesis, Glc-1P => dTDP-L-Rha (M00793)
